Organism: Kineococcus radiotolerans SRS30216 = ATCC BAA-149. Proteins placed by automatic annotation (unreviewed entries).

Member: glucose-1-phosphate adenylyltransferase (EC 2.7.7.27). Genes: glgC (Krad_2901, A6WC26)
  alpha-D-glucose 1-phosphate + ATP + H(+) = ADP-alpha-D-glucose + diphosphate [RHEA:12120]
Member: maltokinase (EC 2.7.1.175). Genes: Krad_1295 (A6W7J4)
  D-maltose + ATP = alpha-maltose 1-phosphate + ADP + H(+) [RHEA:31915]
Other members. Genes: glgB (Krad_1294, A6W7J3)

Pathway: glycogen biosynthesis (glycan biosynthesis) in Kineococcus radiotolerans SRS30216 = ATCC BAA-149.
